Organism: Nonomuraea soli. Proteins placed by automatic annotation (unreviewed entries).

Sub-pathway: glycine from L-serine
Step 1 of 1: glycine hydroxymethyltransferase (EC 2.1.2.1). Genes: glyA (HNR30_004398, A0A7W0CKU6), glyA (HNR30_005934, A0A7W0HT34)
  (6R)-5,10-methylene-5,6,7,8-tetrahydrofolate + glycine + H2O = (6S)-5,6,7,8-tetrahydrofolate + L-serine [RHEA:15481]

Pathway: glycine biosynthesis (amino-acid biosynthesis) in Nonomuraea soli.
